Type VI secretion system in Psychromonas ingrahamii 37

Genome GCF_000015285.1 (Gammaproteobacteria); 11 of 25 orthologous groups present.

- TssB, Type VI secretion system sheath component TssB/VipA/Hcp2 (COG3516): PING_RS00090 (WP_011768445.1, 168 aa), PING_RS00125 (WP_011768452.1, 564 aa)
- TssC, Type VI secretion system sheath component TssC/VipB (COG3517): PING_RS00095 (WP_011768446.1, 482 aa), PING_RS00125 (WP_011768452.1, 564 aa)
- TssD, Type VI secretion system tube protein TssD/Hcp (COG3157): PING_RS00100 (WP_011768447.1, 172 aa), PING_RS00130 (WP_011768453.1, 162 aa)
- TssE, Type VI secretion system baseplate component TssE (COG3518): PING_RS00135 (WP_011768454.1, 134 aa)
- TssF, Type VI secretion system baseplate component TssF/VasA (COG3519): PING_RS00140 (WP_011768455.1, 589 aa)
- TssG, Type VI secretion system baseplate component TssG (COG3520): PING_RS00145 (WP_011768456.1, 317 aa)
- TssI, Type VI secretion system spike component VgrG/TssI (COG3501): PING_RS00150 (WP_011768457.1, 1041 aa), PING_RS00175 (WP_011768462.1, 1207 aa)
- TssJ, Type VI secretion system outer membrane lipoprotein TssJ/VasD/EvfM/SciN (COG3521): PING_RS00105 (WP_011768448.1, 235 aa)
- TssK, Type VI secretion system baseplate component TssK/ImpJ/VasE (COG3522): PING_RS00110 (WP_011768449.1, 454 aa)
- TssL, Type VI secretion system membrane component TssL/VasF/DotU (COG3455): PING_RS19295 (WP_011768450.1, 215 aa)
- TssM, Type VI secretion system membrane component TssM/ImcF/VasK (COG3523): PING_RS00120 (WP_011768451.1, 1140 aa)
Not found in this genome: TssA (COG3515), TssN (COG6047), TssO (COG6048), Fha1 (COG3456), PAAR (COG4104), TagF (COG3913), TagJ (COG4455), TagO (COG6040), Tai4 (COG6045), Tsi6 (COG6042), Tsi6 (COG6043), TsiV (COG6046), Tae4 (COG6044), VasL (COG6041)
